# Multi-process regulation > G-protein-dependent signalling > heterotrimeric G-protein complex > component beta

Organism: Miscanthus sinensis
Source: MapMan bin assignment (PLAZA 5.0)

Genes assigned to this bin (2):
- Misin01G130500
- Misin02G125200

Identifier: 27.9.2.3
Parent bin: Multi-process regulation > G-protein-dependent signalling > heterotrimeric G-protein complex
